Organism: Daucus carota
Source: MapMan bin assignment (PLAZA 5.0)

Phosphoglucan phosphatase (1):
DCAR_014589

Alpha-amylase-binding scaffold protein (1):
DCAR_015046

MapMan bin: Carbohydrate metabolism > starch metabolism > degradation > dephosphorylation
Identifier: 3.2.3.2
Parent bin: Carbohydrate metabolism > starch metabolism > degradation
Child terms with annotated genes: Carbohydrate metabolism > starch metabolism > degradation > dephosphorylation > phosphoglucan phosphatase (LSF2) (1); Carbohydrate metabolism > starch metabolism > degradation > dephosphorylation > alpha-amylase-binding scaffold protein (LSF1) (1)
